EMBL GEMs Desulfurobacterium indicum K6013: 4 hydroxyphenylacetate catabolism
Organism: Desulfurobacterium indicum K6013
5 reactions and 1 gene.
The model file names no subsystems; reactions are grouped by the subsystem or pathway that their identifiers have in BiGG, VMH, KEGG or MetaCyc, so a group may be only a fragment of its pathway.

reaction | equation | compartment | EC | gene rule | PMID
4 hydroxyphenylacetate 3 monooxygenase FADH2 | FADH2 + O2 + 4-Hydroxyphenylacetate => FAD + H2O + 3-4-Dihydroxyphenylacetate | cytosol | 1.14.14.9 | - | -
3 4 dihydroxyphenylacetate 2 3 dioxygenase | O2 + 3-4-Dihydroxyphenylacetate => H+ + 2-Hydroxy-5-carboxymethylmuconate-Semialdehyde | cytosol | 1.13.11.15 | - | -
4 carboxy 2 hydroxymuconate 6 semialdehyde dehydrogenase | H2O + NAD+ + 2-Hydroxy-5-carboxymethylmuconate-Semialdehyde => 2 H+ + NADH + 5-Carboxymethyl-2-hydroxymuconate | cytosol | 1.2.1.60 | - | -
5 carboxymethyl 2 hydroxymuconate delta isomerase | 5-Carboxymethyl-2-hydroxymuconate => 5-Carboxy-2-oxohept-3-enedioate | cytosol | 5.3.3.10 | - | -
5 carboxy 2 oxohept 3 enedioate decarboxylation | H+ + 5-Carboxy-2-oxohept-3-enedioate => CO2 + 2-Hydroxyhepta-2-4-dienedioate | cytosol | - | WP_078058047.1 | -